Pathway: alpha-Linolenic acid metabolism - Vibrio lentus
KEGG pathway vle00592
Organism: Vibrio lentus (Prokaryotes > Bacteria > other Gammaproteobacteria > Vibrio)
The steps and any description are KEGG's general ones. This genome's genes are matched to them by orthology.
Class: Metabolism > Lipid metabolism

[Reactions]
3-Oxo-OPC8-CoA => OPC6-CoA. OPC6-CoA + Acetyl-CoA <=> CoA + 3-Oxo-OPC8-CoA (R07891, EC 2.3.1.16). Catalysed by acetyl-CoA acyltransferase: fadA (ISX51_01325), fadI (ISX51_11370).
3-Oxo-OPC6-CoA => OPC4-CoA. OPC4-CoA + Acetyl-CoA <=> CoA + 3-Oxo-OPC6-CoA (R07895, EC 2.3.1.16). Catalysed by acetyl-CoA acyltransferase: fadA, fadI.
3-Oxo-OPC4-CoA => (+)-7-Isojasmonic acid CoA. (+)-7-Isojasmonic acid CoA + Acetyl-CoA <=> CoA + 3-Oxo-OPC4-CoA (R07899, EC 2.3.1.16). Catalysed by acetyl-CoA acyltransferase: fadA, fadI.

[Other genes on the map]
ISX51_21270: phospholipase
